Organism: Idiomarina aquatica. Proteins placed by automatic annotation (unreviewed entries).

Sub-pathway: L-homoserine from L-aspartate
Step 1 of 3: aspartate kinase (EC 2.7.2.4). Genes: DEU29_10532 (A0A4R6PJE0)
  L-aspartate + ATP = 4-phospho-L-aspartate + ADP [RHEA:23776]
Step 1 of 3: aspartate kinase (EC 2.7.2.4); homoserine dehydrogenase (EC 1.1.1.3). Genes: DEU29_11128 (A0A4R6P2Z0), DEU29_11067 (A0A4R6P399)
  L-aspartate + ATP = 4-phospho-L-aspartate + ADP [RHEA:23776]
  L-homoserine + NAD(+) = L-aspartate 4-semialdehyde + NADH + H(+) [RHEA:15757]
  L-homoserine + NADP(+) = L-aspartate 4-semialdehyde + NADPH + H(+) [RHEA:15761]
Step 2 of 3: aspartate-semialdehyde dehydrogenase (EC 1.2.1.11). Genes: asd (DEU29_10449, A0A4R6PPV1)
  L-aspartate 4-semialdehyde + phosphate + NADP(+) = 4-phospho-L-aspartate + NADPH + H(+) [RHEA:24284]

Pathway: L-methionine biosynthesis via de novo pathway (amino-acid biosynthesis) in Idiomarina aquatica.
